One subsystem of AGORA2 Lachnospiraceae nov ERR1022390, a genome-scale metabolic model of Lachnospiraceae nov ERR1022390, version 2.01: 11 reactions and 11 genes.
Reactions are grouped by the subsystem they have in other AGORA2 strains.

1. adenylsuccinate lyase, EC 4.3.2.2
   N6-(1,2-Dicarboxyethyl)-AMP <-> AMP + Fumarate  (cytoplasm)
   Genes: ERR1022390.contigs.RAST.CDS.2621 or ERR1022390.contigs.RAST.CDS.2182

2. adenylosuccinate lyase, EC 4.3.2.2
   (S)-2-[5-Amino-1-(5-phospho-D-ribosyl)imidazole-4-carboxamido]succinate <-> 5-Amino-1-(5-Phospho-D-ribosyl)imidazole-4-carboxamide + Fumarate  (cytoplasm)
   Genes: ERR1022390.contigs.RAST.CDS.2182 or ERR1022390.contigs.RAST.CDS.2621

3. Phosphoribosylaminoimidazolecarboxamide Formyltransferase, EC 2.1.2.3
   10-Formyltetrahydrofolate + 5-Amino-1-(5-Phospho-D-ribosyl)imidazole-4-carboxamide <-> 5-Formamido-1-(5-phospho-D-ribosyl)imidazole-4-carboxamide + 5,6,7,8-Tetrahydrofolate  (cytoplasm)
   Genes: ERR1022390.contigs.RAST.CDS.1049 and ERR1022390.contigs.RAST.CDS.1049

4. IMP Cyclohydrolase, EC 2.1.2.3, 3.5.4.10
   H2O + IMP <-> 5-Formamido-1-(5-phospho-D-ribosyl)imidazole-4-carboxamide  (cytoplasm)
   Genes: ERR1022390.contigs.RAST.CDS.1049 and ERR1022390.contigs.RAST.CDS.1049

5. Glutamine Phosphoribosyldiphosphate Amidotransferase, EC 2.4.2.14
   L-glutamine + H2O + 5-Phospho-alpha-D-ribose 1-diphosphate -> L-glutamate + Diphosphate + 5-Phospho-beta-D-ribosylamine  (cytoplasm)
   Genes: ERR1022390.contigs.RAST.CDS.3113 or ERR1022390.contigs.RAST.CDS.2620

6. phosphoribosylglycinamide synthetase, EC 6.3.4.13
   ATP + Glycine + 5-Phospho-beta-D-ribosylamine -> ADP + N1-(5-Phospho-D-ribosyl)glycinamide + H+ + phosphate  (cytoplasm)
   Genes: ERR1022390.contigs.RAST.CDS.1858

7. phosphoribosylglycinamide formyltransferase, irreversible, EC 2.1.2.2
   10-Formyltetrahydrofolate + N1-(5-Phospho-D-ribosyl)glycinamide -> N2-Formyl-N1-(5-phospho-D-ribosyl)glycinamide + H+ + 5,6,7,8-Tetrahydrofolate  (cytoplasm)
   Genes: ERR1022390.contigs.RAST.CDS.1859

8. Phosphoribosylformylglycinamidine Synthase, EC 6.3.5.3
   ATP + N2-Formyl-N1-(5-phospho-D-ribosyl)glycinamide + L-glutamine + H2O -> ADP + 2-(Formamido)-N1-(5-phospho-D-ribosyl)acetamidine + L-glutamate + H+ + phosphate  (cytoplasm)
   Genes: unknown gene and ERR1022390.contigs.RAST.CDS.1815 and ERR1022390.contigs.RAST.CDS.1815

9. phosphoribosylaminoimidazole synthase, EC 6.3.3.1
   ATP + 2-(Formamido)-N1-(5-phospho-D-ribosyl)acetamidine -> ADP + 5-amino-1-(5-phospho-D-ribosyl)imidazole + 2 H+ + phosphate  (cytoplasm)
   Genes: ERR1022390.contigs.RAST.CDS.1860

10. Phosphoribosylaminoimidazole carboxylase, EC 4.1.1.21
   5-amino-1-(5-phospho-D-ribosyl)imidazole + ATP + Bicarbonate -> 5-amino-1-(5-phospho-D-ribosyl)imidazole-4-carboxylate + ADP + H+ + phosphate  (cytoplasm)
   Genes: unknown gene and ERR1022390.contigs.RAST.CDS.1861

11. phosphoribosylaminoimidazolesuccinocarboxamide synthase, EC 6.3.2.6
   5-amino-1-(5-phospho-D-ribosyl)imidazole-4-carboxylate + L-aspartate + ATP -> (S)-2-[5-Amino-1-(5-phospho-D-ribosyl)imidazole-4-carboxamido]succinate + ADP + H+ + phosphate  (cytoplasm)
   Genes: ERR1022390.contigs.RAST.CDS.1357

Subsystem: Purine synthesis